Phytohormone action > auxin > conjugation and degradation > indole-3-acetic acid carboxyl methyltransferase (MES17)
Setaria viridis, MapMan bin assignment (PLAZA 5.0)

Identifier: 11.2.3.2
Parent bin: Phytohormone action > auxin > conjugation and degradation

Genes assigned to this bin (2):
- LOC117864929 (methylesterase 17)
- LOC117834712 (methylesterase 17)
